Purine biosynthesis in Actinotignum schaalii CCUG 27420

Genome GCF_000724605.1 (Actinomycetota); 6 of 20 orthologous groups present.

- PurC, Phosphoribosylaminoimidazole-succinocarboxamide (SAICAR) synthase (COG0152; EC 6.3.2.6): FB03_RS05730 (WP_081690043.1, 316 aa)
  5-amino-1-(5-phospho-D-ribosyl)imidazole-4-carboxylate + L-aspartate + ATP = (2S)-2-[5-amino-1-(5-phospho-beta-D-ribosyl)imidazole-4-carboxamido]succinate + ADP + phosphate + 2 H(+)
- PurB, Adenylosuccinate lyase (COG0015; EC 4.3.2.2): FB03_RS07190 (WP_051278440.1, 484 aa)
  (1) N(6)-(1,2-dicarboxyethyl)-AMP = fumarate + AMP. (2) (2S)-2-[5-amino-1-(5-phospho-beta-D-ribosyl)imidazole-4-carboxamido]succinate = 5-amino-1-(5-phospho-beta-D-ribosyl)imidazole-4-carboxamide + fumarate
- PurA, Adenylosuccinate synthase (COG0104; EC 6.3.4.4): FB03_RS05735 (WP_026428710.1, 427 aa)
  IMP + L-aspartate + GTP = N(6)-(1,2-dicarboxyethyl)-AMP + GDP + phosphate + 2 H(+)
- GuaB, IMP dehydrogenase/GMP reductase (COG0516; EC 1.1.1.205): FB03_RS03555 (WP_026428244.1, 371 aa), FB03_RS03570 (WP_026428247.1, 502 aa)
  IMP + NAD(+) + H2O = XMP + NADH + H(+)
- GuaA1, GMP synthase, glutamine amidotransferase domain (COG0518; EC 6.3.5.2): FB03_RS03485 (WP_016443034.1, 525 aa)
  XMP + L-glutamine + ATP + H2O = GMP + L-glutamate + AMP + diphosphate + 2 H(+)
- GuaA2, GMP synthase, PP-ATPase domain/subunit (COG0519; EC 6.3.5.2): FB03_RS03485 (WP_016443034.1, 525 aa)
  XMP + L-glutamine + ATP + H2O = GMP + L-glutamate + AMP + diphosphate + 2 H(+)
Not found in this genome: PurF (COG0034), PurD (COG0151), PurN (COG0299), PurT (COG0027), PurU (COG0788), PurL1 (COG0046), PurL2 (COG0047), PurS (COG1828), PurM (COG0150), PurK (COG0026), PurE (COG0041), PurH (COG0138), PurP (COG1759), PurO (COG3363)
